A KEGG organism pathway
Organism: Lysinibacillus capsici (Prokaryotes > Bacteria > Bacilli > Lysinibacillus)
Genes are placed on KEGG's reference pathway by orthology. The organism may not use every step.

[Reactions]
Benzoyl phosphate => Benzoate. Benzoyl phosphate + H2O <=> Benzoate + Orthophosphate (R01421, EC 3.6.1.7). Catalysed by acylphosphatase: ICJ70_12790.
Parathion => Paraoxon. Parathion + [Reduced NADPH---hemoprotein reductase] + Oxygen <=> Paraoxon + [Oxidized NADPH---hemoprotein reductase] + Sulfur + H2O (R05259, EC 1.14.14.1). Catalysed by cytochrome P450 / NADPH-cytochrome P450 reductase: ICJ70_08665.
Benzamide => Benzoate. Benzamide + H2O <=> Benzoate + Ammonia (R05590, EC 3.5.1.4). Catalysed by amidase: ICJ70_05445.

This pathway is Aminobenzoate degradation - Lysinibacillus capsici.
KEGG pathway lcap00627
Class: Metabolism > Xenobiotics biodegradation and metabolism
